A KEGG organism pathway
Organism: Afipia carboxidovorans OM4 (Prokaryotes > Bacteria > Alphaproteobacteria > Afipia)
The steps and any description are KEGG's general ones. This genome's genes are matched to them by orthology.

## Reactions
1-Hydroxymethylnaphthalene => 1-Naphthaldehyde. 1-Hydroxymethylnaphthalene + NAD+ <=> 1-Naphthaldehyde + NADH + H+ (R06917, EC 1.1.1.1). Catalysed by S-(hydroxymethyl)glutathione dehydrogenase / alcohol dehydrogenase: OCA4_c12230, adhI (OCA4_c22740); alcohol dehydrogenase, propanol-preferring: adh1 (OCA4_c12500), adh2 (OCA4_c16840).
(2-Naphthyl)methanol => 2-Naphthaldehyde. (2-Naphthyl)methanol + NAD+ <=> 2-Naphthaldehyde + NADH + H+ (R06927, EC 1.1.1.1). Catalysed by S-(hydroxymethyl)glutathione dehydrogenase / alcohol dehydrogenase: OCA4_c12230, adhI; alcohol dehydrogenase, propanol-preferring: adh1, adh2.

This pathway is Naphthalene degradation - Afipia carboxidovorans OM4.
KEGG pathway oco00626
Class: Metabolism > Xenobiotics biodegradation and metabolism
